Tricarboxylic acid cycle in Phytohabitans rumicis

Class: Carbohydrate metabolism. Proteins placed by automatic annotation (unreviewed entries).

Sub-pathway: (S)-malate from fumarate
Step 1 of 1: fumarate hydratase (EC 4.2.1.2). Genes: fumC (Prum_045630, A0A6V8L7Y0)
  (S)-malate = fumarate + H2O [RHEA:12460]

Sub-pathway: isocitrate from oxaloacetate
Step 1 of 2: citrate synthase (unknown stereospecificity) (EC 2.3.3.16); citrate (Si)-synthase (EC 2.3.3.1). Genes: gltA (Prum_084000, A0A6V8LIU3)
  oxaloacetate + acetyl-CoA + H2O = citrate + CoA + H(+) [RHEA:16845]
Step 2 of 2: aconitate hydratase (EC 4.2.1.3). Genes: acnA (Prum_065860, A0A6V8L9F3)
  citrate = D-threo-isocitrate [RHEA:10336]

Sub-pathway: succinyl-CoA from 2-oxoglutarate (dehydrogenase route)
Step 1 of 1: dihydrolipoyllysine-residue succinyltransferase (EC 2.3.1.61); oxoglutarate dehydrogenase (succinyl-transferring) (EC 1.2.4.2). Genes: kgd (Prum_031550, A0A6V8KWP8)
  N(6)-[(R)-dihydrolipoyl]-L-lysyl-[protein] + succinyl-CoA = N(6)-[(R)-S(8)-succinyldihydrolipoyl]-L-lysyl-[protein] + CoA [RHEA:15213]
  N(6)-[(R)-lipoyl]-L-lysyl-[protein] + 2-oxoglutarate + H(+) = N(6)-[(R)-S(8)-succinyldihydrolipoyl]-L-lysyl-[protein] + CO2 [RHEA:12188]

Sub-pathway: succinate from succinyl-CoA (ligase route)
Step 1 of 1: succinate--CoA ligase (ADP-forming) (EC 6.2.1.5); succinate--CoA ligase (GDP-forming) (EC 6.2.1.4). Genes: sucC1 (Prum_033320, A0A6V8L2B3), sucD (Prum_033310, A0A6V8L4Z8)
  succinate + ATP + CoA = succinyl-CoA + ADP + phosphate [RHEA:17661]
  GTP + succinate + CoA = succinyl-CoA + GDP + phosphate [RHEA:22120]

Not placed at a step:
Other members. Genes: Prum_011570 (A0A6V8L4C0), Prum_036710 (A0A6V8L5Z1), Prum_099320 (A0A6V8LL46)
